Amino sugar and nucleotide sugar metabolism - Lytechinus variegatus (green sea urchin)
KEGG pathway lvg00520
Organism: Lytechinus variegatus (green sea urchin) (Eukaryotes > Animals > other Deuterostomes > Echinoderms)
Projected from a reference pathway through KEGG orthologs, so not all of it need apply to this organism.
Class: Metabolism > Glycan biosynthesis and metabolism

UDP-GlcNAc biosynthesis, eukaryotes, Fru-6P => UDP-GlcNAc (module M00892, complete in this genome)
(1) D-Fructose 6-phosphate => D-Glucosamine 6-phosphate. L-Glutamine + D-Fructose 6-phosphate <=> L-Glutamate + D-Glucosamine 6-phosphate (R00768, EC 2.6.1.16). Catalysed by glutamine---fructose-6-phosphate transaminase (isomerizing): 121431691.
(2) D-Glucosamine 6-phosphate => N-Acetyl-D-glucosamine 6-phosphate. Acetyl-CoA + D-Glucosamine 6-phosphate <=> CoA + N-Acetyl-D-glucosamine 6-phosphate (R02058, EC 2.3.1.4). Catalysed by glucosamine-phosphate N-acetyltransferase: gnpnat1 (121418575).
(3) N-Acetyl-D-glucosamine 6-phosphate <=> N-Acetyl-alpha-D-glucosamine 1-phosphate (R08193, EC 5.4.2.3). Catalysed by phosphoacetylglucosamine mutase: pgm3 (121424988).
(4) N-Acetyl-alpha-D-glucosamine 1-phosphate => UDP-N-acetyl-alpha-D-glucosamine. UTP + N-Acetyl-alpha-D-glucosamine 1-phosphate <=> Diphosphate + UDP-N-acetyl-alpha-D-glucosamine (R00416, EC 2.7.7.23). Catalysed by UDP-N-acetylglucosamine/UDP-N-acetylgalactosamine diphosphorylase: uap1 (121417043).

UDP-Glc biosynthesis, Glc => UDP-Glc (module M00549, complete in this genome)
(1) alpha-D-Glucose => alpha-D-Glucose 6-phosphate. ATP + alpha-D-Glucose <=> ADP + alpha-D-Glucose 6-phosphate (R01786, EC 2.7.1.1). Catalysed by hexokinase: 121424935, 121425403.
(2) alpha-D-Glucose 6-phosphate <=> D-Glucose 1-phosphate. D-Glucose 1-phosphate <=> alpha-D-Glucose 6-phosphate (R00959, EC 5.4.2.2). Catalysed by phosphoglucomutase: 121424234; phosphoglucomutase / phosphopentomutase: 121407447.
(3) D-Glucose 1-phosphate <=> UDP-glucose. UTP + D-Glucose 1-phosphate <=> Diphosphate + UDP-glucose (R00289, EC 2.7.7.9). Catalysed by UTP--glucose-1-phosphate uridylyltransferase: ugp2 (121419248).

GDP-Man biosynthesis, Man => GDP-Man (module M01015, complete in this genome)
(1) D-Mannose => D-Mannose 6-phosphate. ATP + D-Mannose <=> ADP + D-Mannose 6-phosphate (R01326, EC 2.7.1.1). Catalysed by hexokinase: 121424935, 121425403.
(2) D-Mannose 6-phosphate <=> D-Mannose 1-phosphate (R01818, EC 5.4.2.8). Catalysed by phosphomannomutase: 121422382, 121422808.
(3) D-Mannose 1-phosphate <=> GDP-mannose. GTP + D-Mannose 1-phosphate <=> Diphosphate + GDP-mannose (R00885, EC 2.7.7.13). Catalysed by mannose-1-phosphate guanylyltransferase: gmppb (121411810), gmppa (121423370).

UDP-Gal biosynthesis, Gal => UDP-Gal (module M00554, complete in this genome)
(1) alpha-D-Galactose => alpha-D-Galactose 1-phosphate. ATP + alpha-D-Galactose <=> ADP + alpha-D-Galactose 1-phosphate (R01092, EC 2.7.1.6). Catalysed by galactokinase: 121407658, 121407863.
(2) alpha-D-Galactose 1-phosphate <=> UDP-alpha-D-galactose. UDP-glucose + alpha-D-Galactose 1-phosphate <=> D-Glucose 1-phosphate + UDP-alpha-D-galactose (R00955, EC 2.7.7.12). Catalysed by UDPglucose--hexose-1-phosphate uridylyltransferase: 121416008, 121416105.

GDP-L-Fuc biosynthesis, L-Fuc => GDP-L-Fuc (module M01001, complete in this genome)
(1) L-Fucose => L-Fucose 1-phosphate. ATP + L-Fucose <=> ADP + L-Fucose 1-phosphate (R03161, EC 2.7.1.52). Catalysed by fucokinase: fcsk (121408044).
(2) L-Fucose 1-phosphate <=> GDP-L-fucose. GTP + L-Fucose 1-phosphate <=> Diphosphate + GDP-L-fucose (R01951, EC 2.7.7.30). Catalysed by fucose-1-phosphate guanylyltransferase: 121431946.

UDP-Xyl/L-Ara biosynthesis, UDP-Glc => UDP-Xyl => UDP-L-Ala (module M00997, partly present)
(1) UDP-glucose => UDP-glucuronate. UDP-glucose + H2O + 2 NAD+ <=> UDP-glucuronate + 2 NADH + 2 H+ (R00286, EC 1.1.1.22). Catalysed by UDPglucose 6-dehydrogenase: ugdh (121416216).
(2) UDP-glucuronate => UDP-D-xylose. UDP-glucuronate <=> UDP-D-xylose + CO2 (R01384, EC 4.1.1.35). Catalysed by UDP-glucuronate decarboxylase: 121429466, 121429479.
(3) UDP-D-xylose <=> UDP-L-arabinose. Reaction R01473. No gene is listed for this step.

Further reactions
  N-Acetyl-alpha-D-galactosamine 1-phosphate <=> UDP-N-acetyl-D-galactosamine. UTP + N-Acetyl-alpha-D-galactosamine 1-phosphate <=> Diphosphate + UDP-N-acetyl-D-galactosamine (R10183, EC 2.7.7.83). Catalysed by UDP-N-acetylglucosamine/UDP-N-acetylgalactosamine diphosphorylase: uap1.
  N-Acetyl-D-glucosamine => N-Acetyl-D-glucosamine 6-phosphate. ATP + N-Acetyl-D-glucosamine <=> ADP + N-Acetyl-D-glucosamine 6-phosphate (R01201, EC 2.7.1.59). Catalysed by N-acetylglucosamine kinase: nagk (121424864).
  D-Fructose 6-phosphate <=> D-Mannose 6-phosphate. D-Mannose 6-phosphate <=> D-Fructose 6-phosphate (R00772, EC 5.3.1.8). Catalysed by mannose-6-phosphate isomerase: mpi (121429951).
  UDP-glucose <=> UDP-alpha-D-galactose (R00291, EC 5.1.3.2). Catalysed by UDP-glucose 4-epimerase: gale (121430810).
  D-Glucuronate => D-Glucuronate 1-phosphate. ATP + D-Glucuronate <=> ADP + D-Glucuronate 1-phosphate (R01476, EC 2.7.1.43). Catalysed by glucuronokinase: 121420382.
  D-Glucosamine 6-phosphate => D-Fructose 6-phosphate. D-Glucosamine 6-phosphate + H2O <=> D-Fructose 6-phosphate + Ammonia (R00765, EC 3.5.99.6). Catalysed by glucosamine-6-phosphate deaminase: 121411598.
  N-Acetyl-D-glucosamine <=> N-Acetyl-D-mannosamine (R01207, EC 5.1.3.8). Catalysed by N-acylglucosamine 2-epimerase: renbp (121411079).
  N-Acetyl-D-mannosamine => N-Acetyl-D-mannosamine 6-phosphate. ATP + N-Acetyl-D-mannosamine <=> ADP + N-Acetyl-D-mannosamine 6-phosphate (R02705, EC 2.7.1.60). Catalysed by bifunctional UDP-N-acetylglucosamine 2-epimerase / N-acetylmannosamine kinase: gne (121424852).
  N-Acetyl-D-glucosamine 6-phosphate => D-Glucosamine 6-phosphate. N-Acetyl-D-glucosamine 6-phosphate + H2O <=> D-Glucosamine 6-phosphate + Acetate (R02059, EC 3.5.1.25). Catalysed by N-acetylglucosamine-6-phosphate deacetylase: 121409591, 121410315, 121430991.
  D-Glucosamine => D-Glucosamine 6-phosphate. ATP + D-Glucosamine <=> ADP + D-Glucosamine 6-phosphate (R01961, EC 2.7.1.1). Catalysed by hexokinase: 121424935, 121425403.
  Chitobiose => N-Acetyl-D-glucosamine. Chitobiose + H2O <=> 2 N-Acetyl-D-glucosamine (R00022, EC 3.2.1.52). Catalysed by hexosaminidase: 121415992.
  alpha-D-Glucose 6-phosphate <=> beta-D-Fructose 6-phosphate (R02740, EC 5.3.1.9). Catalysed by glucose-6-phosphate isomerase: 121407598, 121407799.
  alpha-D-Glucose 6-phosphate <=> D-Fructose 6-phosphate (R13199, EC 5.3.1.9). Catalysed by glucose-6-phosphate isomerase: 121407598, 121407799.
  D-Fructose => D-Fructose 6-phosphate. ATP + D-Fructose <=> ADP + D-Fructose 6-phosphate (R00760, EC 2.7.1.1). Catalysed by hexokinase: 121424935, 121425403.
  N-Acetyl-D-galactosamine => N-Acetyl-alpha-D-galactosamine 1-phosphate. N-Acetyl-D-galactosamine + ATP <=> N-Acetyl-alpha-D-galactosamine 1-phosphate + ADP (R08967, EC 2.7.1.157). Catalysed by N-acetylgalactosamine kinase: 121414925, 121416175.

Modules complete in this genome
  UDP-Glc biosynthesis, Glc => UDP-Glc (M00549)
  UDP-Gal biosynthesis, Gal => UDP-Gal (M00554)
  UDP-GlcNAc biosynthesis, eukaryotes, Fru-6P => UDP-GlcNAc (M00892)
  UDP-GlcNAc biosynthesis, GlcNAc => UDP-GlcNAc (M01003)
  GDP-Man biosynthesis, Man => GDP-Man (M01015)
  GDP-L-Fuc biosynthesis, L-Fuc => GDP-L-Fuc (M01001)
  GDP-Man biosynthesis, Fru-6P => GDP-Man (M01000)
